Asparagine degradation I

Organism: Humulus lupulus
Source: Plant Reactome R-HLH-1119393; GO: obsolete L-asparagine catabolic process via L-aspartate (GO:0033345)

Inferred computationally, by protein orthology, from the curated rice pathway; names of forms and residue numbers follow that pathway's proteins.

Part of: Amino acid catabolism

Steps in order:

Reaction 1: Asparaginase
Inputs: H2O + L-Asn
Outputs: L-Asp + NH3
Takes place in: cytosol
Enzyme or catalyst: HUMLU_hap_007711F.g7.t1, asparaginase activity (EC 3.5.1.1)
Where:
  L-Asn = L-asparagine zwitterion
  L-Asp = L-aspartate(1-)
Next: step 2
Leads on, in another pathway, to: Aspartate aminotransferase (in Aspartate biosynthesis I); Conversion of L-Glu to L-Asp (in Asparagine biosynthesis)

Reaction 2: Aspartate aminotransferase
Inputs: L-Asp + 2OG
Outputs: L-Glu + OA
Takes place in: cytosol
Where:
  2OG = 2-oxoglutarate(2-)
  L-Glu = L-glutamate(1-)
  OA = oxaloacetate(2-)

Participating genes (1): HUMLU_hap_007711F.g7.t1